DTTP biosynthesis in Nitrospirillum viridazoti CBAmc

Class: Pyrimidine metabolism. Proteins placed by automatic annotation (unreviewed entries).

Member: thymidylate synthase (EC 2.1.1.45). Genes: thyA (Y958_10400, A0A248JR56)
  dUMP + (6R)-5,10-methylene-5,6,7,8-tetrahydrofolate = 7,8-dihydrofolate + dTMP [RHEA:12104]
